UDP-D-xylose biosynthesis

Organism: Theobroma cacao
Source: Plant Reactome R-TCA-1119563

Inferred computationally, by protein orthology, from the curated rice pathway; names of forms and residue numbers follow that pathway's proteins.

Parent pathway: Carbohydrate metabolism

Steps:

(1) UDP-glucuronate decarboxylase
Inputs: UDP-GlcA
Outputs: UDP-Xyl + CO2
Location: cytosol
Enzyme or catalyst: UDP-glucuronate decarboxylase., UDP-glucuronate decarboxylase activity (EC 4.1.1.35)
Where:
  UDP-GlcA = UDP-alpha-D-glucuronate(3-)
  UDP-Xyl = UDP-alpha-D-xylose(2-)
  UDP-glucuronate decarboxylase. = any of TCM_042808, TCM_041534

Members (2): TCM_041534, TCM_042808